Organism: Psychrobacter arcticus 273-4. Proteins placed by automatic annotation (unreviewed entries).

Member: 2-methoxy-6-polyprenyl-1,4-benzoquinol methylase (EC 2.1.1.201); demethylmenaquinone methyltransferase (EC 2.1.1.163). Genes: ubiE (Psyc_0713, Q4FTT6)
  a 2-methoxy-6-(all-trans-polyprenyl)benzene-1,4-diol + S-adenosyl-L-methionine = a 5-methoxy-2-methyl-3-(all-trans-polyprenyl)benzene-1,4-diol + S-adenosyl-L-homocysteine + H(+) [RHEA:28286]
  a 2-demethylmenaquinol + S-adenosyl-L-methionine = a menaquinol + S-adenosyl-L-homocysteine + H(+) [RHEA:42640]
Other members. Genes: Psyc_0629 (Q4FU20), ubiH (Psyc_0628, Q4FU21)

Pathway: ubiquinone biosynthesis (cofactor biosynthesis) in Psychrobacter arcticus 273-4.
